Glycerol degradation via glycerol kinase pathway in Rhodobacter xanthinilyticus

Class: Polyol metabolism. Proteins placed by automatic annotation (unreviewed entries).

Sub-pathway: sn-glycerol 3-phosphate from glycerol
Step 1 of 1: glycerol kinase (EC 2.7.1.30). Genes: glpK (LPB142_00510, A0A1D9M8C9), glpK (LPB142_17365, A0A1D9MH94)
  glycerol + ATP = sn-glycerol 3-phosphate + ADP + H(+) [RHEA:21644]
